One subsystem of AGORA2 Bacillus paralicheniformis ATCC 9945a, a genome-scale metabolic model of Bacillus paralicheniformis ATCC 9945a, version 2.01: 4 reactions and 10 genes.

- 3 H2O + Hydrogen sulfide + 3 NADP+ <=> 5 H+ + 3 NADPH + Sulfite in the cytosol. sulfite reductase (NADPH2) (EC 1.8.2.2), encoded by BALI_RS07080 and BALI_RS07085.
- Reduced FMN + O2 + Taurine => Aminoacetaldehyde + FMN + H2O + H+ + Sulfite in the cytosol. FMN-dependent monooxygenase taurine, encoded by BALI_RS05155.
- H2O + Phosphoadenosine phosphosulfate + Reduced thioredoxin => AMP + 2 H+ + phosphate + Sulfite + Oxidized thioredoxin in the cytosol. AMP,sulfite:thioredoxin-disulfide oxidoreductase(adenosine-5-phosphosulfate-forming) (EC 1.8.4.10), encoded by (BALI_RS08845 or BALI_RS10825) and (BALI_RS08845 or BALI_RS10825).
- H+ + NADPH + Oxidized thioredoxin => NADP+ + Reduced thioredoxin in the cytosol. Thioredoxin Reductase (NADPH) (EC 1.6.4.5, 1.8.1.9), encoded by BALI_RS14195 or BALI_RS10470 or BALI_RS17015 or BALI_RS12245 or BALI_RS18375.

Subsystem: Sulfur metabolism